Pathway: Flagellar assembly - Novosphingobium aeonii I1
KEGG pathway naeo02040
Organism: Novosphingobium aeonii I1 (Prokaryotes > Bacteria > Alphaproteobacteria > Sphingomonadales)
The steps and any description are KEGG's general ones. This genome's genes are matched to them by orthology.
Only part of this genome's gene assignments is listed here.
Class: Cellular Processes > Cell motility

## Genes
- rpoN (ACLIMP_05545): RNA polymerase sigma-54 factor [K03092]
